# Aminoacyl-tRNA biosynthesis - Streptomyces moderatus
KEGG pathway smod00970
Organism: Streptomyces moderatus (Prokaryotes > Bacteria > Actinomycetota > Streptomyces)
Projected from a reference pathway through KEGG orthologs, so not all of it need apply to this organism.
Only part of this genome's gene assignments is listed here.
Class: Genetic Information Processing > Translation

Reactions:
  L-Tyrosine => L-Tyrosyl-tRNA(Tyr). ATP + L-Tyrosine + tRNA(Tyr) <=> AMP + Diphosphate + L-Tyrosyl-tRNA(Tyr) (R02918, EC 6.1.1.1). Catalysed by tyrosyl-tRNA synthetase: tyrS (POD33_00275), tyrS (POD33_11990).
  L-Alanine => L-Alanyl-tRNA. ATP + L-Alanine + tRNA(Ala) <=> AMP + Diphosphate + L-Alanyl-tRNA (R03038, EC 6.1.1.7). Catalysed by alanyl-tRNA synthetase: alaS (POD33_28095).
  L-Asparaginyl-tRNA(Asn) => L-Aspartyl-tRNA(Asn). L-Asparaginyl-tRNA(Asn) + L-Glutamate + Orthophosphate + ADP <=> L-Aspartyl-tRNA(Asn) + L-Glutamine + ATP + H2O (R04212, EC 6.3.5.6). Catalysed by aspartyl-tRNA(Asn)/glutamyl-tRNA(Gln) amidotransferase subunit A: POD33_06710; aspartyl-tRNA(Asn)/glutamyl-tRNA(Gln) amidotransferase subunit B: gatB (POD33_20830); aspartyl-tRNA(Asn)/glutamyl-tRNA(Gln) amidotransferase subunit C: gatC (POD33_20815).
  L-Cysteine => L-Cysteinyl-tRNA(Cys). ATP + L-Cysteine + tRNA(Cys) <=> AMP + Diphosphate + L-Cysteinyl-tRNA(Cys) (R03650, EC 6.1.1.16). Catalysed by cysteinyl-tRNA synthetase: cysS (POD33_13060).
  Glutaminyl-tRNA => L-Glutamyl-tRNA(Gln). Glutaminyl-tRNA + L-Glutamate + Orthophosphate + ADP <=> L-Glutamyl-tRNA(Gln) + L-Glutamine + ATP + H2O (R03905, EC 6.3.5.7). Catalysed by aspartyl-tRNA(Asn)/glutamyl-tRNA(Gln) amidotransferase subunit A: POD33_06710; aspartyl-tRNA(Asn)/glutamyl-tRNA(Gln) amidotransferase subunit B: gatB; aspartyl-tRNA(Asn)/glutamyl-tRNA(Gln) amidotransferase subunit C: gatC.
  L-Histidine => L-Histidyl-tRNA(His). ATP + L-Histidine + tRNA(His) <=> AMP + Diphosphate + L-Histidyl-tRNA(His) (R03655, EC 6.1.1.21). Catalysed by histidyl-tRNA synthetase: hisS (POD33_28060).
  L-Isoleucine => L-Isoleucyl-tRNA(Ile). ATP + L-Isoleucine + tRNA(Ile) <=> AMP + Diphosphate + L-Isoleucyl-tRNA(Ile) (R03656, EC 6.1.1.5). Catalysed by isoleucyl-tRNA synthetase: ileS (POD33_02070).
  L-Leucine => L-Leucyl-tRNA. ATP + L-Leucine + tRNA(Leu) <=> AMP + Diphosphate + L-Leucyl-tRNA (R03657, EC 6.1.1.4). Catalysed by leucyl-tRNA synthetase: leuS (POD33_05135).
  L-Lysine => L-Lysyl-tRNA. ATP + L-Lysine + tRNA(Lys) <=> AMP + Diphosphate + L-Lysyl-tRNA (R03658, EC 6.1.1.6). Catalysed by lysyl-tRNA synthetase, class I: lysS (POD33_15535).
  L-Methionyl-tRNA + 10-Formyltetrahydrofolate <=> Tetrahydrofolate + N-Formylmethionyl-tRNA (R03940, EC 2.1.2.9). Catalysed by methionyl-tRNA formyltransferase: fmt (POD33_28235).
  L-Phenylalanine => L-Phenylalanyl-tRNA(Phe). ATP + L-Phenylalanine + tRNA(Phe) <=> AMP + Diphosphate + L-Phenylalanyl-tRNA(Phe) (R03660, EC 6.1.1.20). Catalysed by phenylalanyl-tRNA synthetase alpha chain: pheS (POD33_27550); phenylalanyl-tRNA synthetase beta chain: pheT (POD33_27555).
  L-Serine => L-Seryl-tRNA(Ser). ATP + L-Serine + tRNA(Ser) <=> AMP + Diphosphate + L-Seryl-tRNA(Ser) (R03662, EC 6.1.1.11). Catalysed by seryl-tRNA synthetase: serS (POD33_08965), serS (POD33_15375).
  L-Threonine => L-Threonyl-tRNA(Thr). ATP + L-Threonine + tRNA(Thr) <=> AMP + Diphosphate + L-Threonyl-tRNA(Thr) (R03663, EC 6.1.1.3). Catalysed by threonyl-tRNA synthetase: thrS (POD33_10120), thrS (POD33_27945).
  L-Aspartate => L-Aspartyl-tRNA(Asp). tRNA(Asp) + L-Aspartate + ATP <=> L-Aspartyl-tRNA(Asp) + Diphosphate + AMP (R05577, EC 6.1.1.12). Catalysed by aspartyl-tRNA synthetase: aspS (POD33_09980).
  L-Glutamate => L-Glutamyl-tRNA(Glu). tRNA(Glu) + L-Glutamate + ATP <=> L-Glutamyl-tRNA(Glu) + Diphosphate + AMP (R05578, EC 6.1.1.17). Catalysed by glutamyl-tRNA synthetase: gltX (POD33_21125).
  L-Serine => L-Seryl-tRNA(Sec). ATP + L-Serine + tRNA(Sec) <=> AMP + Diphosphate + L-Seryl-tRNA(Sec) (R08218, EC 6.1.1.11). Catalysed by seryl-tRNA synthetase: serS.

Other genes on the map:
  POD33_05900: tRNA-Arg [K14219]
  POD33_16375: tRNA-Trp [K14235]
  POD33_33370: tRNA-Trp [K14235]
